Thiamine metabolism in Physcomitrella patens subsp. patens
Subsystem of Path2Models BMID000000140910, a genome-scale metabolic model of Physcomitrella patens subsp. patens. It holds 12 reactions and 15 genes.
The model assigns no subsystems; reactions are grouped by the KEGG pathway of their KEGG reaction, so a group may be only a fragment of its pathway. Arrows are two-way because the pipeline did not curate directions.

reaction | equation | compartment | EC | gene rule | PMID
MNXR55955_i: ATP:thiamine-diphosphate phosphotransferase | Thiamin triphosphate + ADP <-> ATP + Thiamine diphosphate | intracellular | 2.7.4.15, 2.7.6.2 | PHYPADRAFT_134959 or PHYPADRAFT_145644 | -
MNXR55934_i: Thiamin diphosphate phosphohydrolase | H2O + Thiamine diphosphate <-> H(+) + thiamine(1+) monophosphate(2-) + phosphate | intracellular | 3.6.1.15 | PHYPADRAFT_207904 | -
MNXR55960_i: 2-methyl-4-amino-5-hydroxymethylpyrimidine-diphosphate:4-methyl-5-(2-phosphoethyl)-thiazole 2-methyl-4-aminopyridine-5-methenyltransferase | H(+) + 2-Methyl-4-amino-5-hydroxymethylpyrimidine diphosphate + 4-methyl-5-(2-phosphonatooxyethyl)thiazole(2-) <-> diphosphate(3-) + thiamine(1+) monophosphate(2-) | intracellular | 2.5.1.3 | PHYPADRAFT_140095 | -
MNXR55959_i: ATP:thiamin-phosphate phosphotransferase | ATP + thiamine(1+) monophosphate(2-) <-> ADP + Thiamine diphosphate | intracellular | 2.7.4.16 | PHYPADRAFT_207904 | -
MNXR59170_i: ATP:thiamine diphosphotransferase | H(+) + AMP + Thiamine diphosphate <-> ATP + Thiamine | intracellular | 2.7.6.2 | PHYPADRAFT_134959 or PHYPADRAFT_145644 | -
MNXR55944_i: Thiamin-triphosphate phosphohydrolase | Thiamin triphosphate + H2O <-> H(+) + Thiamine diphosphate + phosphate | intracellular | 3.6.1.28 | PHYPADRAFT_134959 or PHYPADRAFT_145644 | -
MNXR48815_i: L-cysteine:[ThiI] sulfurtransferase | L-cysteine zwitterion + [Enzyme]-cysteine <-> L-alanine zwitterion + [Enzyme]-S-sulfanylcysteine | intracellular | 2.8.1.7 | PHYPADRAFT_114628 or PHYPADRAFT_116356 or PHYPADRAFT_123193 or PHYPADRAFT_88116 | -
MNXR2946_i: ATP:4-methyl-5-(2-hydroxyethyl)-thiazole 2-phosphotransferase | H(+) + ADP + 4-methyl-5-(2-phosphonatooxyethyl)thiazole(2-) <-> ATP + 5-(2-hydroxyethyl)-4-methylthiazole | intracellular | 2.7.1.50 | PHYPADRAFT_161103 | -
MNXR55840_i: ATP:4-amino-2-methyl-5-phosphomethylpyrimidine phosphotransferase | 2-Methyl-4-amino-5-hydroxymethylpyrimidine diphosphate + ADP <-> ATP + 4-amino-2-methyl-5-phosphonatomethylpyrimidine(2-) | intracellular | 2.7.4.7 | PHYPADRAFT_140095 | -
MNXR2985_i: ATP:4-amino-5-hydroxymethyl-2-methylpyrimidine 5-phosphotransferase | H(+) + ADP + 4-amino-2-methyl-5-phosphonatomethylpyrimidine(2-) <-> ATP + 4-amino-5-hydroxymethyl-2-methylpyrimidine | intracellular | 2.7.1.49 | PHYPADRAFT_140095 | -
MNXR15334_i: R03472 | 4-amino-5-hydroxymethyl-2-methylpyrimidine <-> 5-amino-1-(5-phosphonato-D-ribosyl)imidazol-3-ium | intracellular | - | PHYPADRAFT_153830 or PHYPADRAFT_58059 | -
MNXR1819_i: 1-Deoxy-D-xylulose-5-phosphate pyruvate-lyase (carboxylating) | H(+) + pyruvate + D-glyceraldehyde 3-phosphate <-> CO(2) + 1-deoxy-D-xylulose 5-phosphate(2-) | intracellular | 2.2.1.7 | PHYPADRAFT_105028 or PHYPADRAFT_137710 or PHYPADRAFT_175220 or PHYPADRAFT_73475 | -

Genes: PHYPADRAFT_134959, PHYPADRAFT_145644, PHYPADRAFT_207904, PHYPADRAFT_114628, PHYPADRAFT_116356, PHYPADRAFT_123193, PHYPADRAFT_88116, PHYPADRAFT_153830, PHYPADRAFT_58059, PHYPADRAFT_161103, PHYPADRAFT_140095, PHYPADRAFT_105028, PHYPADRAFT_137710, PHYPADRAFT_175220, PHYPADRAFT_73475